# Bradi1g75420 targets

Organism: Brachypodium distachyon
Source: PlantRegMap
Method: promoter motif matches that lie in conserved elements or pass the FunTFBS conservation filter

Targets with a functional binding site (FunTFBS) (86):
Bradi1g00480, Bradi1g02273, Bradi1g06511, Bradi1g07260, Bradi1g19210, Bradi1g24270, Bradi1g38715, Bradi1g39938, Bradi1g47400, Bradi1g51990, Bradi1g55650, Bradi1g55825, Bradi1g59070, Bradi1g59978, Bradi1g61955, Bradi1g64927, Bradi1g68464, Bradi1g68474, Bradi1g68697, Bradi1g69450, Bradi1g69820, Bradi1g70724, Bradi1g71760, Bradi1g73058, Bradi1g74161,
Bradi1g78082, Bradi1g78168, Bradi2g03270, Bradi2g04637, Bradi2g11370, Bradi2g12691, Bradi2g16130, Bradi2g20670, Bradi2g23961, Bradi2g23967, Bradi2g25355, Bradi2g26637, Bradi2g34156, Bradi2g34620, Bradi2g35472, Bradi2g36810, Bradi2g37817, Bradi2g38426, Bradi2g38432, Bradi2g40620, Bradi2g49420, Bradi2g52095, Bradi2g53650, Bradi2g55417, Bradi2g58887,
Bradi2g60130, Bradi2g62165, Bradi3g09530, Bradi3g13020, Bradi3g19788, Bradi3g20793, Bradi3g26880, Bradi3g27735, Bradi3g33730, Bradi3g39790, Bradi3g40103, Bradi3g43450, Bradi3g44605, Bradi3g51577, Bradi3g52400, Bradi3g54475, Bradi3g54597, Bradi3g54935, Bradi4g08400, Bradi4g16136, Bradi4g24431, Bradi4g29506, Bradi4g34500, Bradi4g36450, Bradi4g37815,
Bradi4g37880, Bradi4g43037, Bradi4g44451, Bradi4g44790, Bradi5g03680, Bradi5g16660, Bradi5g17246, Bradi5g17900, Bradi5g20759, Bradi5g24825, Bradi5g25291

Targets with a motif in a conserved element (265):
Bradi1g00341, Bradi1g00427, Bradi1g00607, Bradi1g01530, Bradi1g02990, Bradi1g07306, Bradi1g07470, Bradi1g08135, Bradi1g08326, Bradi1g09250, Bradi1g09300, Bradi1g10670, Bradi1g10715, Bradi1g15280, Bradi1g15420, Bradi1g16780, Bradi1g17350, Bradi1g17510, Bradi1g17920, Bradi1g19320, Bradi1g21907, Bradi1g23970, Bradi1g24210, Bradi1g24610, Bradi1g25090,
Bradi1g26230, Bradi1g30283, Bradi1g30300, Bradi1g30430, Bradi1g31870, Bradi1g33920, Bradi1g34335, Bradi1g34987, Bradi1g35357, Bradi1g36180, Bradi1g37050, Bradi1g37480, Bradi1g38110, Bradi1g38783, Bradi1g39950, Bradi1g42030, Bradi1g47175, Bradi1g48056, Bradi1g48800, Bradi1g49663, Bradi1g51705, Bradi1g52367, Bradi1g54840, Bradi1g55260, Bradi1g56820,
Bradi1g58271, Bradi1g58297, Bradi1g59223, Bradi1g60030, Bradi1g61620, Bradi1g62191, Bradi1g64250, Bradi1g64540, Bradi1g65930, Bradi1g66800, Bradi1g67280, Bradi1g67740, Bradi1g67760, Bradi1g67861, Bradi1g68310, Bradi1g68520, Bradi1g69080, Bradi1g69430, Bradi1g69470, Bradi1g69900, Bradi1g69940, Bradi1g70705, Bradi1g71325, Bradi1g71333, Bradi1g74740,
Bradi1g75340, Bradi1g75570, Bradi1g76040, Bradi1g76787, Bradi1g77330, Bradi1g78270, Bradi1g78710, Bradi2g00220, Bradi2g00280, Bradi2g01795, Bradi2g02200, Bradi2g02320, Bradi2g02780, Bradi2g04670, Bradi2g04707, Bradi2g05910, Bradi2g07086, Bradi2g07840, Bradi2g09777, Bradi2g09810, Bradi2g11166, Bradi2g11560, Bradi2g12960, Bradi2g13615, Bradi2g14530,
Bradi2g16140, Bradi2g16223, Bradi2g17180, Bradi2g17550, Bradi2g17860, Bradi2g18232, Bradi2g19572, Bradi2g19942, Bradi2g20170, Bradi2g22770, Bradi2g23017, Bradi2g23588, Bradi2g24360, Bradi2g24920, Bradi2g27340, Bradi2g27687, Bradi2g30500, Bradi2g31230, Bradi2g31540, Bradi2g33070, Bradi2g33950, Bradi2g35040, Bradi2g35070, Bradi2g35334, Bradi2g36730,
Bradi2g36980, Bradi2g39695, Bradi2g41550, Bradi2g43155, Bradi2g45980, Bradi2g46570, Bradi2g46662, Bradi2g46780, Bradi2g47177, Bradi2g47631, Bradi2g48040, Bradi2g48160, Bradi2g50406, Bradi2g50920, Bradi2g50967, Bradi2g50973, Bradi2g52077, Bradi2g53050, Bradi2g54350, Bradi2g55303, Bradi2g56950, Bradi2g57402, Bradi2g58040, Bradi2g58130, Bradi2g58630,
Bradi2g59400, Bradi2g59810, Bradi2g60810, Bradi2g61310, Bradi2g61920, Bradi3g01230, Bradi3g04015, Bradi3g04500, Bradi3g04705, Bradi3g05480, Bradi3g05490, Bradi3g05565, Bradi3g05693, Bradi3g06750, Bradi3g10650, Bradi3g12950, Bradi3g14090, Bradi3g15812, Bradi3g15905, Bradi3g16990, Bradi3g19530, Bradi3g19710, Bradi3g23142, Bradi3g23280, Bradi3g24710,
Bradi3g26147, Bradi3g27040, Bradi3g27081, Bradi3g27775, Bradi3g27860, Bradi3g28740, Bradi3g29535, Bradi3g29940, Bradi3g30075, Bradi3g30080, Bradi3g30180, Bradi3g30459, Bradi3g34370, Bradi3g35612, Bradi3g35620, Bradi3g36167, Bradi3g36520, Bradi3g36970, Bradi3g38110, Bradi3g38115, Bradi3g39235, Bradi3g39621, Bradi3g41010, Bradi3g42580, Bradi3g42820,
Bradi3g42860, Bradi3g44450, Bradi3g45677, Bradi3g46316, Bradi3g47015, Bradi3g47190, Bradi3g47820, Bradi3g48550, Bradi3g48870, Bradi3g50800, Bradi3g52951, Bradi3g55250, Bradi3g57807, Bradi3g58240, Bradi3g60391, Bradi4g00820, Bradi4g03713, Bradi4g03820, Bradi4g05973, Bradi4g06317, Bradi4g07490, Bradi4g07945, Bradi4g09481, Bradi4g12087, Bradi4g14000,
Bradi4g14500, Bradi4g17327, Bradi4g20174, Bradi4g25165, Bradi4g25780, Bradi4g26776, Bradi4g30160, Bradi4g30450, Bradi4g30460, Bradi4g30667, Bradi4g33110, Bradi4g34630, Bradi4g36210, Bradi4g37267, Bradi4g38147, Bradi4g38830, Bradi4g39060, Bradi4g41350, Bradi4g43823, Bradi4g44273, Bradi5g00451, Bradi5g01450, Bradi5g03643, Bradi5g05070, Bradi5g07541,
Bradi5g07840, Bradi5g08510, Bradi5g09510, Bradi5g11810, Bradi5g12055, Bradi5g15700, Bradi5g18647, Bradi5g18780, Bradi5g20425, Bradi5g21017, Bradi5g23210, Bradi5g23476, Bradi5g24595, Bradi5g24917, Bradi5g26030
